1D-myo-inositol hexakisphosphate biosynthesis V (from Ins(1,3,4)P3)

Organism: Zea mays Ki3
Source: MaizeGDB_E2P2_Ki3 E2P2 pathway table (computationally predicted pathway/genome database)

Identifier: PWY-6554
Synonyms: phytate biosynthesis
Pathway class: Phytate Biosynthesis
Linked pathways: phytate -> inositol diphosphates biosynthesis
Evidence in the reference record: computational

Summary (from the reference record of this pathway):
Summary from MetaCyc: General Background 1D-myo-inositol 1,2,3,4,5,6-hexakisphosphate (phytate, phytic acid) is one of the most prevalent forms of phosphorylated inositols in the eukaryotic cell, with a total concentration of 15-100 μM [PMID 3426614, 1684044, 8435066]. It's cellular distribution is not completely known - some of it is soluble, some is "wall-papered" around membranes, while some is bound to proteins [PMID 9838040]. In plant seeds, large amount of phytate are complexed with cations and deposited as globular inclusions in membrane-bound storage bodies [PMID 15700415]. The compound has been proposed to have a number of signaling roles, including regulation of insulin exocytosis [PMID 9114007], regulation of nuclear mRNA export [PMID 10390371, 10683435], binding of the clathrin assembly proteins AP2 and AP3 [PMID 1849645, 1371119], inhibition of clathrin cage assembly [PMID 7814377, 7829485], and inhibition of serine and threonine protein phosphatases that are thought to regulate L-type Ca2+ channels [PMID 9334307]. About This Pathway In plant cells phytate serves as a storage form of myo-inositol, phosphate and mineral nutrients for utilization during seed germination and seedling growth. It is deposited within single-membrane storage organelles referred to as protein bodies and is usually present as mixed complexes with different cations, including K+, Mg2+, Ca2+, Fe2+, and Zn2+, known as phytin [PMID 11590064, 8744268]. Although phytin only makes up about 1% of the seed weight, it may contain up to 80% of the total seed phosphorus [PMID 15700415]. Phytate is also present in other plant tissues and organs such as pollen, roots, tuber and turions in smaller quantities [PMID 14568069]. One phytate biosynthetic pathway found in plants proceeds from D-myo-inositol (1,4,5)-trisphosphate (produced by phospholipase C) as described in 1D-myo-inositol hexakisphosphate biosynthesis I (from Ins(1,4,5)P3) by a series of successive phosphorylations carried out by only two enzymes. A second, indirect pathway, has been suggested to occur via D-myo-inositol (1,3,4)-trisphosphate. The pathway is indirect because D-myo-inositol (1,3,4)-trisphosphate itself is produced from D-myo-inositol (1,4,5)-trisphosphate (see D-myo-inositol (1,3,4)-trisphosphate biosynthesis). However, once formed, D-myo-inositol (1,3,4)-trisphosphate can be phosphorylated by inositol-tetrakisphosphate 1-kinase [multifunctional] (AT5G16760.1), an enzyme that does not recognize D-myo-inositol (1,4,5)-trisphosphate as substrate [PMID 14568069]. The products of AT5G16760.1 are then phosphorylated further by the same enzymes used in 1D-myo-inositol hexakisphosphate biosynthesis I (from Ins(1,4,5)P3).

Reaction steps:
1. D-myo-inositol (1,3,4)-trisphosphate + ATP => H+ + D-myo-inositol (1,3,4,6)-tetrakisphosphate + ADP (EC 2.7.1.159; 2.7.1.133-RXN)
   no enzyme is linked to this step in the database
2. D-myo-inositol (1,3,4,6)-tetrakisphosphate + ATP => H+ + D-myo-inositol 1,3,4,5,6-pentakisphosphate + ADP (EC 2.7.1.140; 2.7.1.140-RXN)
   enzyme: inositol-tetrakisphosphate 5-kinase, encoded by Zm00029ab077880, Zm00029ab252300, Zm00029ab413650, Zm00029ab413660
3. D-myo-inositol (1,3,4)-trisphosphate + ATP => H+ + D-myo-inositol (1,3,4,5)-tetrakisphosphate + ADP (EC 2.7.1.159; 2.7.1.139-RXN)
   enzyme: inositol-1,3,4-trisphosphate 5/6-kinase, encoded by Zm00029ab024950, Zm00029ab025850, Zm00029ab057560, Zm00029ab066440, Zm00029ab098850, Zm00029ab192650, Zm00029ab212020, Zm00029ab223040, Zm00029ab250810, Zm00029ab326670, Zm00029ab333830, Zm00029ab336550, Zm00029ab392560, Zm00029ab416270, Zm00029ab426330, Zm00029ab432900
4. D-myo-inositol (1,3,4,5)-tetrakisphosphate + ATP => H+ + D-myo-inositol 1,3,4,5,6-pentakisphosphate + ADP (EC 2.7.1.151; RXN-7184)
   enzyme: inositol-polyphosphate multikinase, encoded by Zm00029ab077880, Zm00029ab252300, Zm00029ab413650, Zm00029ab413660
5. ATP + D-myo-inositol 1,3,4,5,6-pentakisphosphate => ADP + phytate + H+ (EC 2.7.1.158; RXN-7163)
   enzyme: inositol-pentakisphosphate 2-kinase, encoded by Zm00029ab069330, Zm00029ab451840
   follows step 2

Genes (22): Zm00029ab077880, Zm00029ab252300, Zm00029ab413650, Zm00029ab413660, Zm00029ab024950, Zm00029ab025850, Zm00029ab057560, Zm00029ab066440, Zm00029ab098850, Zm00029ab192650, Zm00029ab212020, Zm00029ab223040, Zm00029ab250810, Zm00029ab326670, Zm00029ab333830, Zm00029ab336550, Zm00029ab392560, Zm00029ab416270, Zm00029ab426330, Zm00029ab432900, Zm00029ab069330, Zm00029ab451840
